L-lysine degradation via saccharopine pathway in Puccinia sorghi

Class: Amino-acid degradation. Proteins placed by automatic annotation (unreviewed entries).

Other members. Genes: VP01_531g11 (A0A0L6UM73), sucB (VP01_2017g6, A0A0L6VB40)
